# Cell division > cell cycle organisation > metaphase to anaphase transition > Anaphase-Promoting Complex/Cyclosome (APC/C)-dependent ubiquitination > APC/C E3 ubiquitin protein ligase complex > platform subcomplex

Organism: Cucumis sativus
Source: MapMan bin assignment (MapMan store resource 536)

Cell division > cell cycle organisation > metaphase to anaphase transition > Anaphase-Promoting Complex/Cyclosome (APC/C)-dependent ubiquitination > APC/C E3 ubiquitin protein ligase complex > platform subcomplex > component APC1 (1):
- csav3_5g010260

Cell division > cell cycle organisation > metaphase to anaphase transition > Anaphase-Promoting Complex/Cyclosome (APC/C)-dependent ubiquitination > APC/C E3 ubiquitin protein ligase complex > platform subcomplex > component APC4 (1):
csav3_1g030810

Cell division > cell cycle organisation > metaphase to anaphase transition > Anaphase-Promoting Complex/Cyclosome (APC/C)-dependent ubiquitination > APC/C E3 ubiquitin protein ligase complex > platform subcomplex > component APC5 (1):
- csav3_4g007910

Identifier: 13.2.4.1.1.1
Parent bin: Cell division > cell cycle organisation > metaphase to anaphase transition > Anaphase-Promoting Complex/Cyclosome (APC/C)-dependent ubiquitination > APC/C E3 ubiquitin protein ligase complex
Child terms with annotated genes: Cell division > cell cycle organisation > metaphase to anaphase transition > Anaphase-Promoting Complex/Cyclosome (APC/C)-dependent ubiquitination > APC/C E3 ubiquitin protein ligase complex > platform subcomplex > component APC1 (1); Cell division > cell cycle organisation > metaphase to anaphase transition > Anaphase-Promoting Complex/Cyclosome (APC/C)-dependent ubiquitination > APC/C E3 ubiquitin protein ligase complex > platform subcomplex > component APC4 (1); Cell division > cell cycle organisation > metaphase to anaphase transition > Anaphase-Promoting Complex/Cyclosome (APC/C)-dependent ubiquitination > APC/C E3 ubiquitin protein ligase complex > platform subcomplex > component APC5 (1)
